AGORA2 Clostridium viride DSM 6836: Folate metabolism
Organism: Clostridium viride DSM 6836
23 reactions and 17 genes.

reaction | equation | compartment | EC | gene rule | PMID
ADCS: 4-amino-4-deoxychorismate synthase | chorismate + L-glutamine → 4-amino-4-deoxychorismate + L-glutamate | cytosol | 2.6.1.85 | g.240353.CDS.1095 | -
DHFS: dihydrofolate synthase | ATP + Dihydropteroate + L-glutamate → ADP + 7,8-Dihydrofolate + proton + hydrogenphosphate | cytosol | 6.3.2.12 | g.240353.CDS.465 and g.240353.CDS.465 | -
DHFOR2: dihydrofolate reductase | 7,8-Dihydrofolate + Nicotinamide adenine dinucleotide phosphate ⇌ Folate + Nicotinamide adenine dinucleotide phosphate - reduced | cytosol | 1.5.1.3 | g.240353.CDS.1816 or g.240353.CDS.559 | -
DHFR: Dihydrofolate Reductase | 7,8-Dihydrofolate + proton + Nicotinamide adenine dinucleotide phosphate - reduced ⇌ Nicotinamide adenine dinucleotide phosphate + 5,6,7,8-Tetrahydrofolate | cytosol | 1.5.1.3 | g.240353.CDS.1816 or g.240353.CDS.559 | -
FPGS_tm: TetrahydrofolateL-glutamate gamma-ligase (ADP-forming) | ATP + L-glutamate + 5,6,7,8-Tetrahydrofolate → ADP + proton + hydrogenphosphate + Tetrahydrofolyl-[Glu](2) | cytosol | 6.3.2.17 | g.240353.CDS.465 and g.240353.CDS.465 | -
FTHFL: Formate-Tetrahydrofolate Ligase | ATP + Formate + 5,6,7,8-Tetrahydrofolate → 10-Formyltetrahydrofolate + ADP + hydrogenphosphate | cytosol | 6.3.2.17 | g.240353.CDS.1676 | -
FPGS7: Folylpolyglutamate Synthetase (10Fthf) | 10-Formyltetrahydrofolate + ATP + 4 L-glutamate → 10-formyltetrahydrofolate-[Glu](5) + ADP + 3 Water + proton + hydrogenphosphate | cytosol | 6.3.2.17 | g.240353.CDS.465 and g.240353.CDS.465 | -
MTHFC: Methenyltetrahydrofolate Cyclohydrolase | Water + 5,10-Methenyltetrahydrofolate ⇌ 10-Formyltetrahydrofolate + proton | cytosol | 3.5.4.9 | g.240353.CDS.1676 or (g.240353.CDS.799 and g.240353.CDS.799) | -
GLUFORT: Glutamate formiminotransferase (EC 2.1.2.5) @ Glutamate formyltransferase | 5-Formiminotetrahydrofolate + L-glutamate ⇌ N-Formimidoyl-L-glutamate + proton + 5,6,7,8-Tetrahydrofolate | cytosol | 2.1.2.5 | g.240353.CDS.1237 | -
GLYCL: Glycine Cleavage System | Glycine + Nicotinamide adenine dinucleotide + 5,6,7,8-Tetrahydrofolate → Carbon dioxide + 5,10-Methylenetetrahydrofolate + Nicotinamide adenine dinucleotide - reduced + Ammonium | cytosol | 2.1.2.10 | g.240353.CDS.1707 | -
METFR: methylenetetrahydrofolate reductase NADPH2 | 5-Methyltetrahydrofolate + Nicotinamide adenine dinucleotide phosphate ⇌ 2 proton + 5,10-Methylenetetrahydrofolate + Nicotinamide adenine dinucleotide phosphate - reduced | cytosol | 1.5.1.20 | g.240353.CDS.2269 | -
MTHFD: Methylenetetrahydrofolate Dehydrogenase (NADP) | 5,10-Methylenetetrahydrofolate + Nicotinamide adenine dinucleotide phosphate ⇌ 5,10-Methenyltetrahydrofolate + Nicotinamide adenine dinucleotide phosphate - reduced | cytosol | 1.5.1.5 | g.240353.CDS.799 and g.240353.CDS.799 | -
FOMETR: aminomethyltransferase | 5-formyltetrahydrofolate(2-) + proton ⇌ Water + 5,10-Methenyltetrahydrofolate | cytosol | - | g.240353.CDS.1707 | -
AKP1: alkaline phosphatase (Dihydroneopterin) | 7,8-dihydroneopterin 3-triphosphate(4-) + 3 Water → Dihydroneopterin + 2 proton + 3 hydrogenphosphate | cytosol | 3.1.3.1 | g.240353.CDS.132 | -
DAPMDH: Meso-diaminopimelate D-dehydrogenase | meso-2,6-Diaminoheptanedioate + Water + Nicotinamide adenine dinucleotide phosphate ⇌ proton + L-2-Amino-6-oxopimelate + Nicotinamide adenine dinucleotide phosphate - reduced + Ammonium | cytosol | 1.4.1.16 | g.240353.CDS.376 | -
DHPS: dihydropteroate synthase | 2-Amino-4-hydroxy-6-hydroxymethyl-7,8-dihydropteridine + 4-Aminobenzoate → Dihydropteroate + Water | cytosol | 2.5.1.15 | g.240353.CDS.41 | -
FTHFCL: 5-Formethyltetrahydrofolate Cyclo-Ligase | 5-formyltetrahydrofolate(2-) + ATP → ADP + 5,10-Methenyltetrahydrofolate + hydrogenphosphate | cytosol | 6.3.3.2 | g.240353.CDS.2235 | -
HPPK: 2-amino-4-hydroxy-6-hydroxymethyldihydropteridine diphosphokinase | 2-Amino-4-hydroxy-6-hydroxymethyl-7,8-dihydropteridine + ATP → 2-Amino-4-hydroxy-6-hydroxymethyl-7,8-dihydropteridine diphosphate + AMP + proton | cytosol | 2.7.6.3 | g.240353.CDS.479 | -
FOLD3: dihydropteroate synthase | 2-Amino-4-hydroxy-6-hydroxymethyl-7,8-dihydropteridine diphosphate + 4-Aminobenzoate → Dihydropteroate + Diphosphate | cytosol | 2.5.1.15 | g.240353.CDS.41 | -
r0120: GTP 7, 8-8, 9-Dihydrolase | GTP + Water → Formamidopyrimidine nucleoside triphosphate | cytosol | 3.5.4.16 | g.240353.CDS.463 or (g.240353.CDS.158 or g.240353.CDS.847) | -
r0775: Formamidopyrimidine Nucleoside Triphosphate 7, 8-8, 9-Dihydrolase | Formamidopyrimidine nucleoside triphosphate + Water → 2,5-Diaminopyrimidine nucleoside triphosphate + Formate + proton | cytosol | 3.5.4.16 | g.240353.CDS.463 or (g.240353.CDS.847 or g.240353.CDS.158) | -
r0777: GTP 7, 8-8, 9-Dihydrolase | 2,5-Diaminopyrimidine nucleoside triphosphate → 2,5-Diamino-6-(5-triphosphoryl-3,4-trihydroxy-2-oxopentyl)- amino-4-oxopyrimidine | cytosol | 3.5.4.16 | g.240353.CDS.463 or (g.240353.CDS.847 or g.240353.CDS.158) | -
r0708: 2-Amino-4-Hydroxy-6- (Erythro-1, 2, 3-Trihydroxypropyl) Dihydropteridine Triphosphate 7, 8-8, 9-Dihydrolase | 7,8-dihydroneopterin 3-triphosphate(4-) + Water → 2,5-Diamino-6-(5-triphosphoryl-3,4-trihydroxy-2-oxopentyl)- amino-4-oxopyrimidine | cytosol | 3.5.4.16 | g.240353.CDS.463 or (g.240353.CDS.847 or g.240353.CDS.158) | -

Genes: g.240353.CDS.1095, g.240353.CDS.132, g.240353.CDS.376, g.240353.CDS.1816, g.240353.CDS.559, g.240353.CDS.465, g.240353.CDS.41, g.240353.CDS.1707, g.240353.CDS.2235, g.240353.CDS.1676, g.240353.CDS.1237, g.240353.CDS.479, g.240353.CDS.2269, g.240353.CDS.799, g.240353.CDS.463, g.240353.CDS.158, g.240353.CDS.847